LOC106298049 targets (part 4 of 7)
Brassica oleracea, PlantRegMap

Genes with the motif in their promoter, continued:
LOC106313675, LOC106313678, LOC106313679, LOC106313680, LOC106313685, LOC106313688, LOC106313689, LOC106313690, LOC106313699, LOC106313707, LOC106313710, LOC106313724, LOC106313728, LOC106313729, LOC106313730, LOC106313732, LOC106313759, LOC106313761, LOC106313771, LOC106313777, LOC106313780, LOC106313787, LOC106313789, LOC106313797, LOC106313800,
LOC106313801, LOC106313808, LOC106313809, LOC106313811, LOC106313813, LOC106313826, LOC106313828, LOC106313835, LOC106313841, LOC106313842, LOC106313847, LOC106313849, LOC106313851, LOC106313852, LOC106313855, LOC106313857, LOC106313864, LOC106313865, LOC106313867, LOC106313868, LOC106313870, LOC106313876, LOC106313889, LOC106313894, LOC106313897,
LOC106313899, LOC106313915, LOC106313922, LOC106313923, LOC106313926, LOC106313929, LOC106313933, LOC106313939, LOC106313945, LOC106313950, LOC106313955, LOC106313958, LOC106313968, LOC106313979, LOC106313980, LOC106313982, LOC106313984, LOC106313987, LOC106313989, LOC106313996, LOC106313999, LOC106314004, LOC106314009, LOC106314014, LOC106314016,
LOC106314022, LOC106314024, LOC106314026, LOC106314030, LOC106314031, LOC106314032, LOC106314033, LOC106314048, LOC106314049, LOC106314056, LOC106314057, LOC106314064, LOC106314074, LOC106314079, LOC106314080, LOC106314087, LOC106314089, LOC106314093, LOC106314104, LOC106314112, LOC106314115, LOC106314119, LOC106314126, LOC106314127, LOC106314145,
LOC106314160, LOC106314161, LOC106314162, LOC106314165, LOC106314168, LOC106314172, LOC106314173, LOC106314176, LOC106314178, LOC106314201, LOC106314207, LOC106314210, LOC106314212, LOC106314213, LOC106314216, LOC106314220, LOC106314232, LOC106314235, LOC106314243, LOC106314246, LOC106314250, LOC106314255, LOC106314262, LOC106314263, LOC106314265,
LOC106314272, LOC106314274, LOC106314284, LOC106314286, LOC106314291, LOC106314305, LOC106314306, LOC106314313, LOC106314314, LOC106314322, LOC106314334, LOC106314363, LOC106314371, LOC106314374, LOC106314389, LOC106314392, LOC106314406, LOC106314410, LOC106314411, LOC106314414, LOC106314415, LOC106314417, LOC106314420, LOC106314423, LOC106314440,
LOC106314457, LOC106314461, LOC106314464, LOC106314471, LOC106314472, LOC106314479, LOC106314496, LOC106314497, LOC106314500, LOC106314505, LOC106314508, LOC106314509, LOC106314511, LOC106314520, LOC106314521, LOC106314531, LOC106314534, LOC106314537, LOC106314541, LOC106314565, LOC106314583, LOC106314593, LOC106314595, LOC106314598, LOC106314602,
LOC106314603, LOC106314606, LOC106314611, LOC106314613, LOC106314632, LOC106314646, LOC106314655, LOC106314670, LOC106314710, LOC106314718, LOC106314738, LOC106314741, LOC106314754, LOC106314766, LOC106314783, LOC106314790, LOC106314840, LOC106314845, LOC106314847, LOC106314861, LOC106314867, LOC106314869, LOC106314879, LOC106314883, LOC106314891,
LOC106314907, LOC106314908, LOC106314926, LOC106314928, LOC106314936, LOC106314938, LOC106314940, LOC106314949, LOC106314950, LOC106314954, LOC106314956, LOC106314958, LOC106314970, LOC106314974, LOC106314975, LOC106314976, LOC106314977, LOC106314979, LOC106314985, LOC106314991, LOC106315008, LOC106315011, LOC106315016, LOC106315023, LOC106315024,
LOC106315025, LOC106315044, LOC106315047, LOC106315050, LOC106315051, LOC106315054, LOC106315055, LOC106315056, LOC106315057, LOC106315062, LOC106315067, LOC106315075, LOC106315081, LOC106315084, LOC106315088, LOC106315096, LOC106315105, LOC106315122, LOC106315124, LOC106315135, LOC106315137, LOC106315138, LOC106315146, LOC106315152, LOC106315167,
LOC106315168, LOC106315196, LOC106315222, LOC106315230, LOC106315235, LOC106315255, LOC106315260, LOC106315271, LOC106315273, LOC106315287, LOC106315289, LOC106315294, LOC106315295, LOC106315298, LOC106315311, LOC106315316, LOC106315322, LOC106315334, LOC106315342, LOC106315358, LOC106315361, LOC106315363, LOC106315364, LOC106315368, LOC106315376,
LOC106315380, LOC106315381, LOC106315382, LOC106315384, LOC106315386, LOC106315389, LOC106315392, LOC106315405, LOC106315409, LOC106315411, LOC106315417, LOC106315420, LOC106315422, LOC106315423, LOC106315424, LOC106315439, LOC106315450, LOC106315454, LOC106315455, LOC106315456, LOC106315457, LOC106315458, LOC106315462, LOC106315468, LOC106315470,
LOC106315474, LOC106315475, LOC106315477, LOC106315496, LOC106315500, LOC106315501, LOC106315502, LOC106315504, LOC106315513, LOC106315521, LOC106315528, LOC106315538, LOC106315541, LOC106315552, LOC106315553, LOC106315557, LOC106315570, LOC106315577, LOC106315581, LOC106315585, LOC106315592, LOC106315595, LOC106315596, LOC106315599, LOC106315604,
LOC106315611, LOC106315612, LOC106315613, LOC106315615, LOC106315617, LOC106315618, LOC106315624, LOC106315626, LOC106315627, LOC106315629, LOC106315630, LOC106315631, LOC106315634, LOC106315637, LOC106315640, LOC106315644, LOC106315646, LOC106315656, LOC106315660, LOC106315670, LOC106315678, LOC106315685, LOC106315687, LOC106315688, LOC106315693,
LOC106315695, LOC106315697, LOC106315708, LOC106315709, LOC106315714, LOC106315718, LOC106315720, LOC106315732, LOC106315733, LOC106315738, LOC106315742, LOC106315743, LOC106315750, LOC106315752, LOC106315760, LOC106315761, LOC106315767, LOC106315769, LOC106315771, LOC106315775, LOC106315783, LOC106315784, LOC106315785, LOC106315789, LOC106315790,
LOC106315793, LOC106315794, LOC106315797, LOC106315800, LOC106315804, LOC106315806, LOC106315819, LOC106315821, LOC106315823, LOC106315827, LOC106315830, LOC106315838, LOC106315843, LOC106315846, LOC106315847, LOC106315849, LOC106315850, LOC106315856, LOC106315857, LOC106315860, LOC106315869, LOC106315874, LOC106315880, LOC106315882, LOC106315884,
LOC106315886, LOC106315891, LOC106315893, LOC106315895, LOC106315899, LOC106315901, LOC106315905, LOC106315908, LOC106315913, LOC106315915, LOC106315916, LOC106315919, LOC106315930, LOC106315933, LOC106315934, LOC106315937, LOC106315939, LOC106315944, LOC106315948, LOC106315949, LOC106315956, LOC106315957, LOC106315958, LOC106315959, LOC106315961,
LOC106315969, LOC106315971, LOC106315975, LOC106315983, LOC106315988, LOC106316002, LOC106316004, LOC106316006, LOC106316011, LOC106316019, LOC106316026, LOC106316030, LOC106316032, LOC106316033, LOC106316035, LOC106316040, LOC106316045, LOC106316051, LOC106316054, LOC106316056, LOC106316057, LOC106316073, LOC106316075, LOC106316076, LOC106316077,
LOC106316081, LOC106316086, LOC106316099, LOC106316102, LOC106316105, LOC106316109, LOC106316110, LOC106316120, LOC106316127, LOC106316131, LOC106316132, LOC106316133, LOC106316135, LOC106316136, LOC106316146, LOC106316147, LOC106316152, LOC106316161, LOC106316164, LOC106316166, LOC106316169, LOC106316172, LOC106316174, LOC106316176, LOC106316179,
LOC106316180, LOC106316186, LOC106316193, LOC106316198, LOC106316199, LOC106316203, LOC106316212, LOC106316213, LOC106316225, LOC106316228, LOC106316232, LOC106316234, LOC106316235, LOC106316248, LOC106316257, LOC106316260, LOC106316265, LOC106316271, LOC106316275, LOC106316280, LOC106316281, LOC106316282, LOC106316301, LOC106316319, LOC106316347,
LOC106316348, LOC106316351, LOC106316353, LOC106316354, LOC106316355, LOC106316357, LOC106316358, LOC106316361, LOC106316366, LOC106316369, LOC106316372, LOC106316380, LOC106316383, LOC106316384, LOC106316391, LOC106316400, LOC106316404, LOC106316409, LOC106316415, LOC106316417, LOC106316430, LOC106316433, LOC106316437, LOC106316441, LOC106316442,
LOC106316444, LOC106316447, LOC106316451, LOC106316452, LOC106316457, LOC106316459, LOC106316468, LOC106316469, LOC106316470, LOC106316481, LOC106316482, LOC106316485, LOC106316492, LOC106316500, LOC106316504, LOC106316506, LOC106316507, LOC106316509, LOC106316512, LOC106316541, LOC106316545, LOC106316547, LOC106316553, LOC106316565, LOC106316567,
LOC106316569, LOC106316570, LOC106316575, LOC106316590, LOC106316592, LOC106316596, LOC106316599, LOC106316600, LOC106316602, LOC106316606, LOC106316608, LOC106316612, LOC106316618, LOC106316620, LOC106316621, LOC106316625, LOC106316627, LOC106316629, LOC106316630, LOC106316631, LOC106316643, LOC106316644, LOC106316646, LOC106316651, LOC106316652,
LOC106316660, LOC106316666, LOC106316679, LOC106316680, LOC106316682, LOC106316683, LOC106316685, LOC106316690, LOC106316692, LOC106316696, LOC106316703, LOC106316710, LOC106316720, LOC106316722, LOC106316725, LOC106316727, LOC106316730, LOC106316732, LOC106316734, LOC106316735, LOC106316745, LOC106316756, LOC106316762, LOC106316765, LOC106316770,
LOC106316772, LOC106316776, LOC106316805, LOC106316812, LOC106316814, LOC106316817, LOC106316820, LOC106316824, LOC106316827, LOC106316834, LOC106316850, LOC106316862, LOC106316863, LOC106316865, LOC106316876, LOC106316880, LOC106316883, LOC106316884, LOC106316885, LOC106316893, LOC106316896, LOC106316899, LOC106316902, LOC106316906, LOC106316908,
LOC106316909, LOC106316910, LOC106316913, LOC106316914, LOC106316924, LOC106316925, LOC106316928, LOC106316930, LOC106316935, LOC106316939, LOC106316942, LOC106316956, LOC106316960, LOC106316963, LOC106316965, LOC106316967, LOC106316969, LOC106316973, LOC106316974, LOC106316976, LOC106316990, LOC106316995, LOC106317002, LOC106317004, LOC106317017,
LOC106317021, LOC106317026, LOC106317031, LOC106317032, LOC106317040, LOC106317044, LOC106317048, LOC106317059, LOC106317065, LOC106317071, LOC106317078, LOC106317079, LOC106317087, LOC106317088, LOC106317089, LOC106317097, LOC106317098, LOC106317101, LOC106317103, LOC106317106, LOC106317111, LOC106317116, LOC106317119, LOC106317120, LOC106317123,
LOC106317125, LOC106317127, LOC106317128, LOC106317131, LOC106317132, LOC106317133, LOC106317136, LOC106317138, LOC106317144, LOC106317145, LOC106317159, LOC106317163, LOC106317173, LOC106317179, LOC106317187, LOC106317191, LOC106317195, LOC106317202, LOC106317203, LOC106317221, LOC106317229, LOC106317232, LOC106317234, LOC106317242, LOC106317244,
LOC106317246, LOC106317248, LOC106317249, LOC106317252, LOC106317253, LOC106317255, LOC106317256, LOC106317261, LOC106317263, LOC106317264, LOC106317269, LOC106317270, LOC106317278, LOC106317282, LOC106317284, LOC106317285, LOC106317297, LOC106317298, LOC106317301, LOC106317304, LOC106317312, LOC106317313, LOC106317316, LOC106317326, LOC106317329,
LOC106317335, LOC106317338, LOC106317340, LOC106317345, LOC106317346, LOC106317347, LOC106317351, LOC106317354, LOC106317359, LOC106317362, LOC106317365, LOC106317368, LOC106317377, LOC106317381, LOC106317391, LOC106317394, LOC106317397, LOC106317402, LOC106317403, LOC106317404, LOC106317411, LOC106317417, LOC106317419, LOC106317437, LOC106317446,
LOC106317448, LOC106317451, LOC106317452, LOC106317463, LOC106317484, LOC106317485, LOC106317487, LOC106317489, LOC106317491, LOC106317493, LOC106317501, LOC106317505, LOC106317510, LOC106317526, LOC106317531, LOC106317542, LOC106317576, LOC106317579, LOC106317580, LOC106317584, LOC106317603, LOC106317615, LOC106317616, LOC106317619, LOC106317620,
LOC106317623, LOC106317624, LOC106317631, LOC106317651, LOC106317657, LOC106317666, LOC106317668, LOC106317670, LOC106317673, LOC106317675, LOC106317686, LOC106317690, LOC106317694, LOC106317695, LOC106317702, LOC106317707, LOC106317711, LOC106317715, LOC106317719, LOC106317722, LOC106317729, LOC106317731, LOC106317735, LOC106317739, LOC106317740,
LOC106317741, LOC106317745, LOC106317748, LOC106317750, LOC106317751, LOC106317758, LOC106317766, LOC106317772, LOC106317774, LOC106317775, LOC106317776, LOC106317782, LOC106317789, LOC106317792, LOC106317795, LOC106317798, LOC106317811, LOC106317816, LOC106317818, LOC106317820, LOC106317827, LOC106317828, LOC106317832, LOC106317833, LOC106317845,
LOC106317848, LOC106317851, LOC106317860, LOC106317861, LOC106317862, LOC106317863, LOC106317868, LOC106317871, LOC106317872, LOC106317874, LOC106317882, LOC106317890, LOC106317901, LOC106317902, LOC106317903, LOC106317905, LOC106317916, LOC106317917, LOC106317921, LOC106317922, LOC106317927, LOC106317931, LOC106317939, LOC106317941, LOC106317944,
LOC106317945, LOC106317951, LOC106317956, LOC106317959, LOC106317962, LOC106317964, LOC106317966, LOC106317967, LOC106317970, LOC106317972, LOC106317974, LOC106317976, LOC106317977, LOC106317982, LOC106317984, LOC106317986, LOC106317989, LOC106317991, LOC106317997, LOC106318000, LOC106318006, LOC106318020, LOC106318027, LOC106318029, LOC106318031,
LOC106318032, LOC106318033, LOC106318040, LOC106318041, LOC106318042, LOC106318046, LOC106318047, LOC106318052, LOC106318053, LOC106318057, LOC106318060, LOC106318061, LOC106318063, LOC106318064, LOC106318069, LOC106318071, LOC106318072, LOC106318079, LOC106318087, LOC106318088, LOC106318090, LOC106318091, LOC106318095, LOC106318096, LOC106318100,
LOC106318102, LOC106318105, LOC106318112, LOC106318114, LOC106318119, LOC106318121, LOC106318122, LOC106318124, LOC106318128, LOC106318136, LOC106318137, LOC106318150, LOC106318155, LOC106318162, LOC106318164, LOC106318169, LOC106318173, LOC106318195, LOC106318197, LOC106318198, LOC106318199, LOC106318207, LOC106318209, LOC106318211, LOC106318213,
LOC106318214, LOC106318222, LOC106318227, LOC106318230, LOC106318233, LOC106318236, LOC106318240, LOC106318241, LOC106318242, LOC106318252, LOC106318256, LOC106318259, LOC106318261, LOC106318262, LOC106318265, LOC106318268, LOC106318269, LOC106318273, LOC106318282, LOC106318284, LOC106318285, LOC106318292, LOC106318296, LOC106318297, LOC106318299,
LOC106318300, LOC106318307, LOC106318316, LOC106318320, LOC106318326, LOC106318328, LOC106318329, LOC106318333, LOC106318344, LOC106318348, LOC106318352, LOC106318353, LOC106318354, LOC106318356, LOC106318358, LOC106318360, LOC106318364, LOC106318369, LOC106318370, LOC106318372, LOC106318373, LOC106318377, LOC106318379, LOC106318380, LOC106318384,
LOC106318391, LOC106318392, LOC106318398, LOC106318399, LOC106318404, LOC106318406, LOC106318408, LOC106318409, LOC106318412, LOC106318413, LOC106318414, LOC106318421, LOC106318422, LOC106318432, LOC106318436, LOC106318437, LOC106318441, LOC106318445, LOC106318447, LOC106318448, LOC106318454, LOC106318460, LOC106318462, LOC106318465, LOC106318466,
LOC106318471, LOC106318472, LOC106318476, LOC106318483, LOC106318487, LOC106318490, LOC106318492, LOC106318493, LOC106318499, LOC106318503, LOC106318504, LOC106318505, LOC106318507, LOC106318509, LOC106318519, LOC106318520, LOC106318522, LOC106318530, LOC106318534, LOC106318535, LOC106318539, LOC106318542, LOC106318544, LOC106318546, LOC106318557,
LOC106318564, LOC106318568, LOC106318569, LOC106318571, LOC106318578, LOC106318580, LOC106318581, LOC106318582, LOC106318585, LOC106318586, LOC106318589, LOC106318594, LOC106318600, LOC106318608, LOC106318610, LOC106318613, LOC106318616, LOC106318622, LOC106318624, LOC106318629, LOC106318630, LOC106318631, LOC106318632, LOC106318644, LOC106318645,
LOC106318660, LOC106318669, LOC106318677, LOC106318681, LOC106318682, LOC106318683, LOC106318684, LOC106318688, LOC106318703, LOC106318707, LOC106318709, LOC106318712, LOC106318713, LOC106318718, LOC106318719, LOC106318720, LOC106318722, LOC106318730, LOC106318733, LOC106318734, LOC106318739, LOC106318740, LOC106318747, LOC106318749, LOC106318755,
LOC106318756, LOC106318758, LOC106318764, LOC106318767, LOC106318768, LOC106318770, LOC106318773, LOC106318775, LOC106318787, LOC106318789, LOC106318790, LOC106318795, LOC106318799, LOC106318800, LOC106318803, LOC106318806, LOC106318815, LOC106318816, LOC106318822, LOC106318824, LOC106318828, LOC106318831, LOC106318834, LOC106318836, LOC106318839,
LOC106318840, LOC106318846, LOC106318849, LOC106318872, LOC106318874, LOC106318878, LOC106318879, LOC106318882, LOC106318886, LOC106318888, LOC106318891, LOC106318892, LOC106318893, LOC106318896, LOC106318906, LOC106318907, LOC106318909, LOC106318920, LOC106318921, LOC106318923, LOC106318925, LOC106318927, LOC106318931, LOC106318932, LOC106318933,
LOC106318940, LOC106318941, LOC106318942, LOC106318943, LOC106318944, LOC106318945, LOC106318948, LOC106318949, LOC106318950, LOC106318953, LOC106318958, LOC106318961, LOC106318964, LOC106318977, LOC106318983, LOC106318987, LOC106318992, LOC106318995, LOC106318996, LOC106318997, LOC106318999, LOC106319004, LOC106319005, LOC106319006, LOC106319007,
LOC106319008, LOC106319011, LOC106319012, LOC106319014, LOC106319017, LOC106319022, LOC106319023, LOC106319029, LOC106319042, LOC106319043, LOC106319044, LOC106319046, LOC106319055, LOC106319061, LOC106319063, LOC106319065, LOC106319069, LOC106319078, LOC106319081, LOC106319087, LOC106319088, LOC106319093, LOC106319094, LOC106319096, LOC106319097,
LOC106319098, LOC106319101, LOC106319102, LOC106319111, LOC106319116, LOC106319119, LOC106319124, LOC106319130, LOC106319136, LOC106319137, LOC106319140, LOC106319143, LOC106319144, LOC106319145, LOC106319147, LOC106319154, LOC106319155, LOC106319159, LOC106319170, LOC106319174, LOC106319179, LOC106319181, LOC106319188, LOC106319189, LOC106319191,
LOC106319209, LOC106319211, LOC106319213, LOC106319215, LOC106319216, LOC106319221, LOC106319223, LOC106319224, LOC106319240, LOC106319241, LOC106319245, LOC106319247, LOC106319252, LOC106319258, LOC106319259, LOC106319261, LOC106319264, LOC106319265, LOC106319266, LOC106319268, LOC106319269, LOC106319274, LOC106319276, LOC106319277, LOC106319280,
LOC106319282, LOC106319286, LOC106319288, LOC106319289, LOC106319290, LOC106319292, LOC106319293, LOC106319296, LOC106319298, LOC106319300, LOC106319301, LOC106319305, LOC106319311, LOC106319324, LOC106319326, LOC106319327, LOC106319332, LOC106319334, LOC106319336, LOC106319337, LOC106319345, LOC106319346, LOC106319355, LOC106319359, LOC106319373,
LOC106319374, LOC106319376, LOC106319386, LOC106319387, LOC106319391, LOC106319395, LOC106319397, LOC106319401, LOC106319404, LOC106319405, LOC106319411, LOC106319412, LOC106319413, LOC106319419, LOC106319422, LOC106319425, LOC106319428, LOC106319432, LOC106319434, LOC106319435, LOC106319437, LOC106319440, LOC106319450, LOC106319451, LOC106319455,
LOC106319465, LOC106319466, LOC106319469, LOC106319471, LOC106319472, LOC106319477, LOC106319484, LOC106319487, LOC106319488, LOC106319498, LOC106319506, LOC106319507, LOC106319512, LOC106319516, LOC106319519, LOC106319522, LOC106319532, LOC106319533, LOC106319535, LOC106319536, LOC106319548, LOC106319557, LOC106319559, LOC106319562, LOC106319565,
LOC106319569, LOC106319570, LOC106319573, LOC106319577, LOC106319578, LOC106319581, LOC106319587, LOC106319588, LOC106319598, LOC106319621, LOC106319629, LOC106319646, LOC106319654, LOC106319661, LOC106319662, LOC106319663, LOC106319669, LOC106319679, LOC106319684, LOC106319687, LOC106319690, LOC106319691, LOC106319692, LOC106319695, LOC106319697,
LOC106319702, LOC106319707, LOC106319708, LOC106319710, LOC106319713, LOC106319719, LOC106319726, LOC106319730, LOC106319731, LOC106319735, LOC106319744, LOC106319745, LOC106319748, LOC106319751, LOC106319753, LOC106319755, LOC106319763, LOC106319771, LOC106319772, LOC106319773, LOC106319777, LOC106319785, LOC106319786, LOC106319790, LOC106319798,
LOC106319809, LOC106319813, LOC106319827, LOC106319829, LOC106319833, LOC106319836, LOC106319837, LOC106319838, LOC106319851, LOC106319857, LOC106319858, LOC106319860, LOC106319863, LOC106319864, LOC106319865, LOC106319866, LOC106319870, LOC106319885, LOC106319894, LOC106319898, LOC106319900, LOC106319903, LOC106319905, LOC106319908, LOC106319920,
LOC106319921, LOC106319930, LOC106319931, LOC106319933, LOC106319959, LOC106319966, LOC106319967, LOC106319968, LOC106319970, LOC106319984, LOC106319991, LOC106319995, LOC106320006, LOC106320015, LOC106320017, LOC106320018, LOC106320019, LOC106320023, LOC106320029, LOC106320032, LOC106320034, LOC106320035, LOC106320038, LOC106320046, LOC106320049,
LOC106320068, LOC106320079, LOC106320084, LOC106320085, LOC106320104, LOC106320106, LOC106320112, LOC106320119, LOC106320131, LOC106320145, LOC106320148, LOC106320149, LOC106320151, LOC106320167, LOC106320169, LOC106320174, LOC106320184, LOC106320190, LOC106320191, LOC106320195, LOC106320197, LOC106320200, LOC106320212, LOC106320216, LOC106320234,
LOC106320243, LOC106320245, LOC106320252, LOC106320265, LOC106320276, LOC106320277, LOC106320288, LOC106320290, LOC106320292, LOC106320294, LOC106320295, LOC106320310, LOC106320311, LOC106320314, LOC106320318, LOC106320327, LOC106320329, LOC106320333, LOC106320335, LOC106320336, LOC106320337, LOC106320342, LOC106320353, LOC106320363, LOC106320366,
LOC106320367, LOC106320379, LOC106320385, LOC106320390, LOC106320391, LOC106320392, LOC106320399, LOC106320400, LOC106320407, LOC106320409, LOC106320412, LOC106320425, LOC106320429, LOC106320437, LOC106320439, LOC106320441, LOC106320443, LOC106320456, LOC106320458, LOC106320472, LOC106320480, LOC106320487, LOC106320490, LOC106320496, LOC106320501,
LOC106320502, LOC106320509, LOC106320519, LOC106320525, LOC106320529, LOC106320536, LOC106320540, LOC106320542, LOC106320543, LOC106320548, LOC106320557, LOC106320575, LOC106320576, LOC106320577, LOC106320579, LOC106320580, LOC106320582, LOC106320583, LOC106320586, LOC106320587, LOC106320589, LOC106320593, LOC106320595, LOC106320599, LOC106320608,
LOC106320611, LOC106320612, LOC106320614, LOC106320615, LOC106320618, LOC106320623, LOC106320628, LOC106320637, LOC106320649, LOC106320655, LOC106320659, LOC106320660, LOC106320665, LOC106320667, LOC106320674, LOC106320679, LOC106320686, LOC106320688, LOC106320690, LOC106320691, LOC106320692, LOC106320693, LOC106320700, LOC106320702, LOC106320713,
LOC106320719, LOC106320728, LOC106320731, LOC106320734, LOC106320738, LOC106320745, LOC106320749, LOC106320754, LOC106320755, LOC106320760, LOC106320763, LOC106320777, LOC106320779, LOC106320781, LOC106320782, LOC106320800, LOC106320802, LOC106320804, LOC106320810, LOC106320811, LOC106320812, LOC106320814, LOC106320822, LOC106320823, LOC106320824,
LOC106320832, LOC106320835, LOC106320837, LOC106320838, LOC106320841, LOC106320844, LOC106320854, LOC106320856, LOC106320858, LOC106320866, LOC106320870, LOC106320874, LOC106320879, LOC106320880, LOC106320886, LOC106320889, LOC106320897, LOC106320898, LOC106320899, LOC106320912, LOC106320913, LOC106320915, LOC106320924, LOC106320927, LOC106320928,
LOC106320929, LOC106320931, LOC106320932, LOC106320937, LOC106320938, LOC106320950, LOC106320951, LOC106320963, LOC106320965, LOC106320967, LOC106320976, LOC106320982, LOC106320993, LOC106320994, LOC106321000, LOC106321002, LOC106321004, LOC106321006, LOC106321013, LOC106321018, LOC106321024, LOC106321028, LOC106321033, LOC106321035, LOC106321037,
LOC106321040, LOC106321041, LOC106321042, LOC106321055, LOC106321060, LOC106321068, LOC106321069, LOC106321072, LOC106321078, LOC106321081, LOC106321082, LOC106321083, LOC106321084, LOC106321089, LOC106321091, LOC106321094, LOC106321100, LOC106321102, LOC106321107, LOC106321109, LOC106321114, LOC106321116, LOC106321120, LOC106321123, LOC106321138,
LOC106321141, LOC106321149, LOC106321151, LOC106321156, LOC106321157, LOC106321161, LOC106321168, LOC106321172, LOC106321183, LOC106321185, LOC106321187, LOC106321215, LOC106321223, LOC106321233, LOC106321234, LOC106321242, LOC106321245, LOC106321246, LOC106321251, LOC106321253, LOC106321256, LOC106321257, LOC106321258, LOC106321261, LOC106321264,
LOC106321277, LOC106321286, LOC106321293, LOC106321294, LOC106321296, LOC106321299, LOC106321302, LOC106321310, LOC106321315, LOC106321323, LOC106321332, LOC106321346, LOC106321347, LOC106321348, LOC106321360, LOC106321364, LOC106321367, LOC106321369, LOC106321372, LOC106321377, LOC106321379, LOC106321383, LOC106321388, LOC106321397, LOC106321398
